Lipid metabolism > glycerolipid biosynthesis > phosphatidylcholine > CTP:phosphorylcholine cytidylyltransferase
Triticum aestivum, MapMan bin assignment (PLAZA 5.0)

Identifier: 5.2.5.3
Parent bin: Lipid metabolism > glycerolipid biosynthesis > phosphatidylcholine

Genes assigned to this bin (7):
LOC123050771, LOC123126477, LOC123132553, LOC123136627, LOC123144138, LOC123181500, TraesCS7A03G0732400
